# Terpenoid backbone biosynthesis - Anaerobacillus isosaccharinicus
KEGG pathway aia00900
Organism: Anaerobacillus isosaccharinicus (Prokaryotes > Bacteria > Bacilli > Anaerobacillus)
Genes are placed on KEGG's reference pathway by orthology. The organism may not use every step.
Class: Metabolism > Metabolism of terpenoids and polyketides

[C5 isoprenoid biosynthesis, non-mevalonate pathway (module M00096, complete in this genome)]
Step 1: D-Glyceraldehyde 3-phosphate + Pyruvate <=> 1-Deoxy-D-xylulose 5-phosphate. Pyruvate + D-Glyceraldehyde 3-phosphate <=> 1-Deoxy-D-xylulose 5-phosphate + CO2 (R05636, EC 2.2.1.7). Catalysed by 1-deoxy-D-xylulose-5-phosphate synthase: dxs (AWH56_026060).
Step 2: 1-Deoxy-D-xylulose 5-phosphate => 2-C-Methyl-D-erythritol 4-phosphate. 2-C-Methyl-D-erythritol 4-phosphate + NADP+ <=> 1-Deoxy-D-xylulose 5-phosphate + NADPH + H+ (R05688, EC 1.1.1.267). Catalysed by 1-deoxy-D-xylulose-5-phosphate reductoisomerase: dxr (AWH56_017500).
Step 3: 2-C-Methyl-D-erythritol 4-phosphate => 4-(Cytidine 5'-diphospho)-2-C-methyl-D-erythritol. 2-C-Methyl-D-erythritol 4-phosphate + CTP <=> 4-(Cytidine 5'-diphospho)-2-C-methyl-D-erythritol + Diphosphate (R05633, EC 2.7.7.60). Catalysed by 2-C-methyl-D-erythritol 4-phosphate cytidylyltransferase: ispD (AWH56_007875).
Step 4: 4-(Cytidine 5'-diphospho)-2-C-methyl-D-erythritol => 2-Phospho-4-(cytidine 5'-diphospho)-2-C-methyl-D-erythritol. 4-(Cytidine 5'-diphospho)-2-C-methyl-D-erythritol + ATP <=> 2-Phospho-4-(cytidine 5'-diphospho)-2-C-methyl-D-erythritol + ADP (R05634, EC 2.7.1.148). Catalysed by 4-diphosphocytidyl-2-C-methyl-D-erythritol kinase: ispE (AWH56_007540).
Step 5: 2-Phospho-4-(cytidine 5'-diphospho)-2-C-methyl-D-erythritol => 2-C-Methyl-D-erythritol 2,4-cyclodiphosphate. 2-Phospho-4-(cytidine 5'-diphospho)-2-C-methyl-D-erythritol <=> 2-C-Methyl-D-erythritol 2,4-cyclodiphosphate + CMP (R05637, EC 4.6.1.12). Catalysed by 2-C-methyl-D-erythritol 2,4-cyclodiphosphate synthase: ispF (AWH56_007880).
Step 6: 2-C-Methyl-D-erythritol 2,4-cyclodiphosphate => 1-Hydroxy-2-methyl-2-butenyl 4-diphosphate. 2-C-Methyl-D-erythritol 2,4-cyclodiphosphate + 2 Reduced ferredoxin <=> 1-Hydroxy-2-methyl-2-butenyl 4-diphosphate + H2O + 2 Oxidized ferredoxin (R08689, EC 1.17.7.1). Catalysed by (E)-4-hydroxy-3-methylbut-2-enyl-diphosphate synthase: ispG (AWH56_000190). Alternatively: 1-Hydroxy-2-methyl-2-butenyl 4-diphosphate + H2O + Oxidized flavodoxin <=> 2-C-Methyl-D-erythritol 2,4-cyclodiphosphate + Reduced flavodoxin (R10859, EC 1.17.7.3). Catalysed by (E)-4-hydroxy-3-methylbut-2-enyl-diphosphate synthase: ispG.
Step 7: 1-Hydroxy-2-methyl-2-butenyl 4-diphosphate => Isopentenyl diphosphate. 1-Hydroxy-2-methyl-2-butenyl 4-diphosphate + 2 Reduced ferredoxin + 2 H+ <=> Isopentenyl diphosphate + 2 Oxidized ferredoxin + H2O (R05884, EC 1.17.7.4). Catalysed by 4-hydroxy-3-methylbut-2-en-1-yl diphosphate reductase: AWH56_000265.
Step 8: Isopentenyl diphosphate <=> Dimethylallyl diphosphate (R01123, EC 5.3.3.2). Catalysed by isopentenyl-diphosphate Delta-isomerase: fni (AWH56_024985).

[C10-C20 isoprenoid biosynthesis, bacteria (module M00364, complete in this genome)]
Step 1: Dimethylallyl diphosphate + Isopentenyl diphosphate => Geranyl diphosphate. Dimethylallyl diphosphate + Isopentenyl diphosphate <=> Diphosphate + Geranyl diphosphate (R01658, EC 2.5.1.1). Catalysed by geranylgeranyl diphosphate synthase, type II: AWH56_026070.
Step 2: Geranyl diphosphate + Isopentenyl diphosphate => trans,trans-Farnesyl diphosphate. Geranyl diphosphate + Isopentenyl diphosphate <=> Diphosphate + trans,trans-Farnesyl diphosphate (R02003, EC 2.5.1.10). Catalysed by geranylgeranyl diphosphate synthase, type II: AWH56_026070.
Step 3: trans,trans-Farnesyl diphosphate + Isopentenyl diphosphate => Geranylgeranyl diphosphate. trans,trans-Farnesyl diphosphate + Isopentenyl diphosphate <=> Diphosphate + Geranylgeranyl diphosphate (R02061, EC 2.5.1.29). Catalysed by geranylgeranyl diphosphate synthase, type II: AWH56_026070.

[Further reactions]
Acetyl-CoA <=> Acetoacetyl-CoA. 2 Acetyl-CoA <=> CoA + Acetoacetyl-CoA (R00238, EC 2.3.1.9). Catalysed by acetyl-CoA C-acetyltransferase: AWH56_006475, AWH56_019535.
trans-Anhydromevalonate 5-phosphate => Isopentenyl phosphate. trans-Anhydromevalonate 5-phosphate <=> Isopentenyl phosphate + CO2 (R12895, EC 4.1.1.126). Catalysed by flavin prenyltransferase: AWH56_024905.
1-Hydroxy-2-methyl-2-butenyl 4-diphosphate => Dimethylallyl diphosphate. Dimethylallyl diphosphate + 2 Oxidized ferredoxin + H2O <=> 1-Hydroxy-2-methyl-2-butenyl 4-diphosphate + 2 Reduced ferredoxin + 2 H+ (R08210, EC 1.17.7.4). Catalysed by 4-hydroxy-3-methylbut-2-en-1-yl diphosphate reductase: AWH56_000265.
trans,trans-Farnesyl diphosphate => di-trans,poly-cis-Undecaprenyl diphosphate. trans,trans-Farnesyl diphosphate + 8 Isopentenyl diphosphate <=> di-trans,poly-cis-Undecaprenyl diphosphate + 8 Diphosphate (R06447, EC 2.5.1.31). Catalysed by undecaprenyl diphosphate synthase: AWH56_017490.
trans,trans-Farnesyl diphosphate => all-trans-Heptaprenyl diphosphate. trans,trans-Farnesyl diphosphate + 4 Isopentenyl diphosphate <=> all-trans-Heptaprenyl diphosphate + 4 Diphosphate (R09247, EC 2.5.1.30). Catalysed by heptaprenyl diphosphate synthase component 1: AWH56_024920; heptaprenyl diphosphate synthase component 2: hepT (AWH56_024895).

[Modules complete in this genome]
C10-C20 isoprenoid biosynthesis, bacteria (M00364)
C5 isoprenoid biosynthesis, non-mevalonate pathway (M00096)
